Pentose and glucuronate interconversions - Macrococcus psychrotolerans
KEGG pathway mpsh00040
Organism: Macrococcus psychrotolerans (Prokaryotes > Bacteria > Bacilli > Macrococcus)
Projected from a reference pathway through KEGG orthologs, so not all of it need apply to this organism.
Only part of this genome's gene assignments is listed here.
Class: Metabolism > Carbohydrate metabolism

Reactions:
* D-Glucose 1-phosphate => UDP-glucose. UTP + D-Glucose 1-phosphate <=> Diphosphate + UDP-glucose (R00289, EC 2.7.7.9). Catalysed by UTP--glucose-1-phosphate uridylyltransferase: galU (QA539_03545).
* D-Ribulose 5-phosphate <=> D-Xylulose 5-phosphate (R01529, EC 5.1.3.1). Catalysed by ribulose-phosphate 3-epimerase: rpe (QA539_04465).
